L-lysine biosynthesis via DAP pathway in Moniliophthora roreri MCA 2997

Class: Amino-acid biosynthesis. Proteins placed by automatic annotation (unreviewed entries).

Sub-pathway: (S)-tetrahydrodipicolinate from L-aspartate
Step 2 of 4: aspartate-semialdehyde dehydrogenase (EC 1.2.1.11). Genes: Moror_11010 (V2WF26)
  L-aspartate 4-semialdehyde + phosphate + NADP(+) = 4-phospho-L-aspartate + NADPH + H(+) [RHEA:24284]
